A KEGG organism pathway
Organism: Musca domestica (house fly) (Eukaryotes > Animals > Insects > Diptera)
Derived from the reference map by orthology, which does not show that the pathway is active here.

Reaction sequence 1 (genes listed for only part of it)
1. L-Methionine => S-Adenosyl-L-methionine. Orthophosphate + Diphosphate + S-Adenosyl-L-methionine <=> ATP + L-Methionine + H2O (R00177, EC 2.5.1.6). Catalysed by S-adenosylmethionine synthetase: Sam-S (101898767).
2. S-Adenosyl-L-methionine => S-Adenosylmethioninamine. S-Adenosyl-L-methionine + H+ <=> S-Adenosylmethioninamine + CO2 (R00178, EC 4.1.1.50). Catalysed by S-adenosylmethionine decarboxylase: SamDC (101896615).
3. S-Adenosylmethioninamine => 5'-Methylthioadenosine. S-Adenosylmethioninamine + Putrescine <=> 5'-Methylthioadenosine + Spermidine (R01920, EC 2.5.1.16). Catalysed by spermidine synthase: 101888390, 131804269.
4. 5'-Methylthioadenosine => 5-Methylthio-D-ribose. Reaction R01401. No gene is listed for this step.
5. 5-Methylthio-D-ribose => S-Methyl-5-thio-D-ribose 1-phosphate. Reaction R04143. No gene is listed for this step.
Alternative to steps 4-5: 5'-Methylthioadenosine => S-Methyl-5-thio-D-ribose 1-phosphate. 5'-Methylthioadenosine + Orthophosphate <=> Adenine + S-Methyl-5-thio-D-ribose 1-phosphate (R01402, EC 2.4.2.28). Catalysed by 5'-methylthioadenosine phosphorylase: 101901194, 131801665.
6. S-Methyl-5-thio-D-ribose 1-phosphate <=> S-Methyl-5-thio-D-ribulose 1-phosphate (R04420, EC 5.3.1.23). Catalysed by methylthioribose-1-phosphate isomerase: 101900563.
7. S-Methyl-5-thio-D-ribulose 1-phosphate => 2,3-Diketo-5-methylthiopentyl-1-phosphate. S-Methyl-5-thio-D-ribulose 1-phosphate <=> 2,3-Diketo-5-methylthiopentyl-1-phosphate + H2O (R07392, EC 4.2.1.109). Catalysed by methylthioribulose-1-phosphate dehydratase: 101891567.
8. 2,3-Diketo-5-methylthiopentyl-1-phosphate => 2-Hydroxy-3-keto-5-methylthiopentenyl-1-phosphate. Reaction R07393. No gene is listed for this step.
9. 2-Hydroxy-3-keto-5-methylthiopentenyl-1-phosphate => 1,2-Dihydroxy-5-(methylthio)pent-1-en-3-one. Reaction R07394. No gene is listed for this step.
Alternative to steps 8-9: 2,3-Diketo-5-methylthiopentyl-1-phosphate => 1,2-Dihydroxy-5-(methylthio)pent-1-en-3-one. 2,3-Diketo-5-methylthiopentyl-1-phosphate + H2O <=> 1,2-Dihydroxy-5-(methylthio)pent-1-en-3-one + Orthophosphate (R07395, EC 3.1.3.77). Catalysed by enolase-phosphatase E1: Enoph (101890600).
10. 1,2-Dihydroxy-5-(methylthio)pent-1-en-3-one => 4-Methylthio-2-oxobutanoic acid. 1,2-Dihydroxy-5-(methylthio)pent-1-en-3-one + Oxygen <=> 4-Methylthio-2-oxobutanoic acid + Formate (R07364, EC 1.13.11.54). Catalysed by 1,2-dihydroxy-3-keto-5-methylthiopentene dioxygenase: 101898211, 101898383.
11. 4-Methylthio-2-oxobutanoic acid => L-Methionine. 4-Methylthio-2-oxobutanoic acid + L-Glutamate <=> L-Methionine + 2-Oxoglutarate (R07396, EC 2.6.1.5). Catalysed by tyrosine aminotransferase: Tat (101888064).

Reaction sequence 2 (genes listed for only part of it)
1. L-Methionine => S-Adenosyl-L-methionine. Reaction R00177 (Sam-S), as in step 1 of reaction sequence 1.
2. S-Adenosyl-L-methionine => S-Adenosyl-L-homocysteine. Reaction R04858. No gene is listed for this step.
3. S-Adenosyl-L-homocysteine => L-Homocysteine. S-Adenosyl-L-homocysteine + H2O <=> Adenosine + L-Homocysteine (R00192, EC 3.13.2.1). Catalysed by adenosylhomocysteinase: 101890828, Ahcy (101893702), AhcyL1 (101894851).
4. L-Serine + L-Homocysteine => L-Cystathionine. L-Serine + L-Homocysteine <=> L-Cystathionine + H2O (R01290, EC 4.2.1.22). Catalysed by cystathionine beta-synthase: 101897352.

Further reactions
L-Cystathionine => L-Homocysteine. L-Cystathionine + H2O <=> L-Homocysteine + Ammonia + Pyruvate (R01286, EC 4.4.1.13). Catalysed by kynurenine---oxoglutarate transaminase / cysteine-S-conjugate beta-lyase / glutamine---phenylpyruvate transaminase: Kyat (101891461).
L-Cystathionine <=> L-Cysteine. L-Cystathionine + H2O <=> L-Cysteine + Ammonia + 2-Oxobutanoate (R01001, EC 4.4.1.1). Catalysed by cystathionine gamma-lyase: Cth (101889660).
S-Adenosyl-L-methionine => S-Adenosyl-L-homocysteine. S-Adenosyl-L-methionine + Glycine <=> S-Adenosyl-L-homocysteine + Sarcosine (R00367, EC 2.1.1.20). Catalysed by glycine N-methyltransferase: Gnmt (101892983).
S-Adenosylmethioninamine => 5'-Methylthioadenosine. S-Adenosylmethioninamine + Spermidine <=> 5'-Methylthioadenosine + Spermine (R02869, EC 2.5.1.22). Catalysed by spermine synthase: Sms (101896722).
1,2-Dihydroxy-5-(methylthio)pent-1-en-3-one => 3-(Methylthio)propanoate. 1,2-Dihydroxy-5-(methylthio)pent-1-en-3-one + Oxygen <=> 3-(Methylthio)propanoate + Formate + CO (R07363, EC 1.13.11.53). Catalysed by 1,2-dihydroxy-3-keto-5-methylthiopentene dioxygenase: 101898211, 101898383.
L-Homocysteine => L-Methionine. S-Methyl-L-methionine + L-Homocysteine <=> 2 L-Methionine (R11063, EC 2.1.1.10). Catalysed by homocysteine S-methyltransferase: 101892870, 101898018, 101898193, 131804063.
2-Oxobutanoate <=> (S)-2-Aminobutanoate. (S)-2-Aminobutanoate + 2-Oxoglutarate <=> 2-Oxobutanoate + L-Glutamate (R10991, EC 2.6.1.42). Catalysed by branched-chain amino acid aminotransferase: Bcat (101896821).
(S)-2-Aminobutanoate => gamma-L-Glutamyl-L-2-aminobutyrate. ATP + L-Glutamate + (S)-2-Aminobutanoate <=> ADP + Orthophosphate + gamma-L-Glutamyl-L-2-aminobutyrate (R10993, EC 6.3.2.2). Catalysed by glutamate---cysteine ligase catalytic subunit: 101901375, 101901539; glutamate---cysteine ligase regulatory subunit: Gclm (101897383).
gamma-L-Glutamyl-L-2-aminobutyrate => Ophthalmate. ATP + gamma-L-Glutamyl-L-2-aminobutyrate + Glycine <=> ADP + Orthophosphate + Ophthalmate (R10994, EC 6.3.2.3). Catalysed by glutathione synthase: 101899488.
2-Oxobutanoate <=> (S)-2-Aminobutanoate. L-Alanine + 2-Oxobutanoate <=> Pyruvate + (S)-2-Aminobutanoate (R10992, EC 2.6.1.44). Catalysed by alanine-glyoxylate transaminase / (R)-3-amino-2-methylpropionate-pyruvate transaminase: 101893078.
L-Cysteine <=> Pyruvate. L-Cysteine + H2O <=> Hydrogen sulfide + Pyruvate + Ammonia (R00782, EC 4.4.1.1, 4.4.1.13). Catalysed by kynurenine---oxoglutarate transaminase / cysteine-S-conjugate beta-lyase / glutamine---phenylpyruvate transaminase: Kyat; cystathionine gamma-lyase: Cth.
L-Cysteine => 3-Sulfino-L-alanine. L-Cysteine + Oxygen <=> 3-Sulfino-L-alanine (R00893, EC 1.13.11.20). Catalysed by cysteine dioxygenase: 101891450.
3-Sulfino-L-alanine => 3-Sulfinylpyruvate. 3-Sulfino-L-alanine + 2-Oxoglutarate <=> 3-Sulfinylpyruvate + L-Glutamate (R02619, EC 2.6.1.1). Catalysed by aspartate aminotransferase, cytoplasmic: Got1 (101892419); aspartate aminotransferase, mitochondrial: Got2 (101899900).
Mercaptopyruvate => 3-Mercaptolactate. 3-Mercaptolactate + NAD+ <=> Mercaptopyruvate + NADH + H+ (R03104, EC 1.1.1.27). Catalysed by L-lactate dehydrogenase: 101899700.
L-Cysteine <=> Mercaptopyruvate. L-Cysteine + 2-Oxoglutarate <=> Mercaptopyruvate + Glutamate (R00896, EC 2.6.1.1). Catalysed by aspartate aminotransferase, cytoplasmic: Got1; aspartate aminotransferase, mitochondrial: Got2.
L-Cysteate <=> 3-Sulfopyruvate. L-Cysteate + 2-Oxoglutarate <=> 3-Sulfopyruvate + L-Glutamate (R02433, EC 2.6.1.1). Catalysed by aspartate aminotransferase, cytoplasmic: Got1; aspartate aminotransferase, mitochondrial: Got2.
L-Cystine => Thiocysteine. L-Cystine + H2O <=> Pyruvate + Ammonia + Thiocysteine (R02408, EC 4.4.1.1, 4.4.1.13). Catalysed by kynurenine---oxoglutarate transaminase / cysteine-S-conjugate beta-lyase / glutamine---phenylpyruvate transaminase: Kyat; cystathionine gamma-lyase: Cth.
O-Phospho-L-serine <=> 3-Phosphonooxypyruvate. O-Phospho-L-serine + 2-Oxoglutarate <=> 3-Phosphonooxypyruvate + L-Glutamate (R04173, EC 2.6.1.52). Catalysed by phosphoserine aminotransferase: 101892771.
3-Phosphonooxypyruvate <=> 3-Phospho-D-glycerate. 3-Phospho-D-glycerate + NAD+ <=> 3-Phosphonooxypyruvate + NADH + H+ (R01513, EC 1.1.1.95). Catalysed by D-3-phosphoglycerate dehydrogenase / 2-oxoglutarate reductase: 101887577.
(2R)-3-Sulfolactate <=> 3-Sulfopyruvate. (2R)-3-Sulfolactate + NAD+ <=> 3-Sulfopyruvate + NADH + H+ (R07136, EC 1.1.1.37). Catalysed by malate dehydrogenase: Mdh1 (101889109); malate dehydrogenase: 101889555, 101896470, 131800643.

Compounds on the reference map, across all species
S-Adenosyl-L-methionine; S-Adenosyl-L-homocysteine; Pyruvate; L-Alanine; L-Aspartate; Glutathione; Sulfate; L-Serine; L-Methionine; Sulfite; L-Cysteine; 2-Oxobutanoate; L-Homocysteine; 5'-Methylthioadenosine; 3-Phospho-D-glycerate; L-Homoserine; Hydrogen sulfide; Methanethiol; L-Aspartate 4-semialdehyde; L-Cystine; L-Cysteate; 3-Sulfino-L-alanine; D-Cysteine; Mercaptopyruvate; O-Acetyl-L-serine; O-Phospho-L-serine; O-Acetyl-L-homoserine; O-Phospho-L-homoserine; O-Succinyl-L-homoserine; S-Adenosylmethioninamine; 4-Methylthio-2-oxobutanoic acid; 1-Aminocyclopropane-1-carboxylate; L-Homocystine; Thiocysteine; Dehydroalanine; L-Cystathionine; (S)-2-Aminobutanoate; L-Methionine S-oxide; 4-Phospho-L-aspartate; 5-Methylthio-D-ribose; N-Formylmethionine; 3-Phosphonooxypyruvate; S-Inosyl-L-homocysteine; S-Ribosyl-L-homocysteine; S-Methyl-5-thio-D-ribose 1-phosphate; S-Methyl-5-thio-D-ribulose 1-phosphate; Nicotianamine; Aminoacyl-L-methionine; S-Glutathionyl-L-cysteine; 3-Sulfinylpyruvate; 3-Sulfopyruvate; 3-Mercaptolactate; S-Sulfo-L-cysteine; Ethylene; 3-(Methylthio)propanoate; Sulfur dioxide; 1-Deoxy-D-xylulose 5-phosphate; HSO3-; (S)-3-Sulfolactate; (2R)-3-Sulfolactate; 1,2-Dihydroxy-5-(methylthio)pent-1-en-3-one; 2,3-Diketo-5-methylthiopentyl-1-phosphate; 2-Hydroxy-3-keto-5-methylthiopentenyl-1-phosphate; N-Acyl-L-homoserine lactone; 5'-S-Methyl-5'-thioinosine; gamma-L-Glutamyl-L-2-aminobutyrate; Ophthalmate; S-Methyl-1-thio-D-xylulose 5-phosphate

The pathway described above: Cysteine and methionine metabolism - Musca domestica (house fly)
KEGG pathway mde00270
Class: Metabolism > Amino acid metabolism

Cysteine and methionine are sulfur-containing amino acids. Cysteine is synthesized from serine through different pathways in different organism groups. In bacteria and plants, cysteine is converted from serine (via acetylserine) by transfer of hydrogen sulfide. In animals, methionine-derived homocysteine is used as sulfur source and its condensation product with serine (cystathionine) is converted to cysteine. Cysteine is metabolized to pyruvate in multiple routes. Methionine is an essential amino acid, which animals cannot synthesize. In bacteria and plants, methionine is synthesized from aspartate. S-Adenosylmethionine (SAM), synthesized from methionine and ATP, is a methyl group donor in many important transfer reactions including DNA methylation for regulation of gene expression. SAM may also be used to regenerate methionine in the methionine salvage pathway.

Modules complete in this genome
Methionine degradation (M00035)
Methionine salvage pathway (M00034)
Cysteine biosynthesis, homocysteine + serine => cysteine (M00338)

Related pathways
Glycolysis / Gluconeogenesis; Alanine, aspartate and glutamate metabolism; Glycine, serine and threonine metabolism; Valine, leucine and isoleucine biosynthesis; Taurine and hypotaurine metabolism; Glutathione metabolism; Pyruvate metabolism; Propanoate metabolism; Pantothenate and CoA biosynthesis; Terpenoid backbone biosynthesis; Sulfur metabolism
